# Protein homeostasis > ubiquitin-proteasome system > 26S proteasome > 19S regulatory particle > ATPase components > regulatory component RPT2

Organism: Amborella trichopoda
Source: MapMan bin assignment (PLAZA 5.0)

Genes assigned to this bin (1):
- ATR0580G300

Identifier: 19.2.5.2.1.2
Parent bin: Protein homeostasis > ubiquitin-proteasome system > 26S proteasome > 19S regulatory particle > ATPase components
